Response to submergence

Organism: Pistacia vera
Source: Plant Reactome R-PVE-9030860; GO: response to water (GO:0009415)

Inferred computationally, by protein orthology, from the curated rice pathway; names of forms and residue numbers follow that pathway's proteins.

Part of: Responses to stimuli: abiotic stimuli and stresses
Child pathways:
- Underwater shoot and internode elongation

Participating genes (sub-pathways included) (1): LOC116145638